Vesicle trafficking > endocytic trafficking > ESCRT-mediated sorting > ESCRT-III complex > component VPS20
Populus trichocarpa, MapMan bin assignment (PLAZA 5.0)

Identifier: 22.4.1.3.1
Parent bin: Vesicle trafficking > endocytic trafficking > ESCRT-mediated sorting > ESCRT-III complex

Genes assigned to this bin (2):
- LOC7466867 (vacuolar protein sorting-associated protein 20 homolog 2)
- LOC7466761 (vacuolar protein sorting-associated protein 20 homolog 2)
